Organism: Digitaria exilis. Proteins placed by automatic annotation (unreviewed entries).

Sub-pathway: 1-deoxy-D-xylulose 5-phosphate from D-glyceraldehyde 3-phosphate and pyruvate
Step 1 of 1: 1-deoxy-D-xylulose-5-phosphate synthase (EC 2.2.1.7). Genes: HU200_035845 (A0A835BH50), HU200_024537 (A0A835EX06), HU200_008148 (A0A835FLZ4), HU200_015183 (A0A835KKQ9)
  D-glyceraldehyde 3-phosphate + pyruvate + H(+) = 1-deoxy-D-xylulose 5-phosphate + CO2 [RHEA:12605]

Not placed at a step:
Other members. Genes: HU200_046395 (A0A835AZE7), HU200_015989 (A0A835F9Y7)

Pathway: 1-deoxy-D-xylulose 5-phosphate biosynthesis (metabolic intermediate biosynthesis) in Digitaria exilis.
